Organism: Caballeronia arvi. Proteins placed by automatic annotation (unreviewed entries).

Member: 3-carboxyethylcatechol 2,3-dioxygenase (EC 1.13.11.16). Genes: mhpB (AWB74_06514, A0A158KRW0)
  (2E)-3-(2,3-dihydroxyphenyl)prop-2-enoate + O2 = (2Z,4E,7E)-2-hydroxy-6-oxonona-2,4,7-trienedioate + H(+) [RHEA:25054]
  3-(2,3-dihydroxyphenyl)propanoate + O2 = (2Z,4E)-2-hydroxy-6-oxonona-2,4-dienedioate + H(+) [RHEA:23840]
Member: 3-(3-hydroxy-phenyl)propanoic acid hydroxylase (EC 1.14.13.127). Genes: mhpA (AWB74_06513, A0A158KPX3)
  (2E)-3-(3-hydroxyphenyl)prop-2-enoate + NADH + O2 + H(+) = (2E)-3-(2,3-dihydroxyphenyl)prop-2-enoate + NAD(+) + H2O [RHEA:27846]
  3-(3-hydroxyphenyl)propanoate + NADH + O2 + H(+) = 3-(2,3-dihydroxyphenyl)propanoate + NAD(+) + H2O [RHEA:24785]
Member: 2-hydroxy-6-oxonona-2,4-dienedioate hydrolase (EC 3.7.1.14). Genes: mhpC (AWB74_06519, A0A158KPV4)
  (2Z,4E,7E)-2-hydroxy-6-oxonona-2,4,7-trienedioate + H2O = (2Z)-2-hydroxypenta-2,4-dienoate + fumarate + H(+) [RHEA:34191]
  (2Z,4E)-2-hydroxy-6-oxonona-2,4-dienedioate + H2O = (2Z)-2-hydroxypenta-2,4-dienoate + succinate + H(+) [RHEA:34187]

Pathway: 3-phenylpropanoate degradation (aromatic compound metabolism) in Caballeronia arvi.
